ORGLA02G0159100 targets (part 3 of 5)
Oryza glaberrima, PlantRegMap

Method: promoter motif matches that lie in conserved elements or pass the FunTFBS conservation filter

Targets with a motif in a conserved element, continued:
ORGLA11G0221500, EPlOGLG00000030443, EPlOGLG00000037177, ORGLA02G0009900, EPlOGLG00000026342, ORGLA12G0116900, ORGLA02G0081800, ORGLA03G0174400, ORGLA03G0365900, ORGLA06G0089900, ORGLA05G0166900, ORGLA03G0040400, ORGLA12G0055100, ORGLA10G0052300, ORGLA04G0018500, ORGLA08G0148500, ORGLA04G0110600, ORGLA01G0185800, ORGLA01G0012100, ORGLA04G0255500, ORGLA02G0312900, ORGLA07G0180800, ORGLA09G0119900, ORGLA04G0006300, ORGLA01G0023400,
ORGLA03G0207200, ORGLA02G0128400, EPlOGLG00000016756, ORGLA11G0088800, ORGLA04G0253000, ORGLA07G0051700, ORGLA10G0120100, ORGLA01G0259400, ORGLA01G0094300, ORGLA11G0188200, ORGLA01G0154000, ORGLA05G0184900, ORGLA02G0294300, ORGLA05G0144500, ORGLA03G0370300, ORGLA03G0099400, ORGLA08G0014000, ORGLA04G0228000, ORGLA11G0020200, ORGLA01G0072300, EPlOGLG00000009540, EPlOGLG00000020985, ORGLA01G0196800, ORGLA03G0060700, ORGLA06G0208300,
ORGLA09G0102200, ORGLA01G0179100, ORGLA09G0123100, ORGLA12G0040100, ORGLA05G0115700, EPlOGLG00000018976, ORGLA05G0083300, ORGLA05G0177300, ORGLA02G0314500, ORGLA02G0263200, ORGLA05G0031300, ORGLA03G0236300, ORGLA04G0239200, ORGLA09G0073500, EPlOGLG00000008416, ORGLA06G0071500, ORGLA10G0132800, ORGLA10G0083000, ORGLA03G0276200, ORGLA03G0143000, ORGLA07G0123800, ORGLA05G0058200, ORGLA11G0165400, ORGLA07G0172900, ORGLA05G0011900,
ORGLA07G0042100, ORGLA01G0248900, ORGLA06G0056500, ORGLA10G0030300, ORGLA02G0323900, ORGLA10G0128800, ORGLA05G0225100, ORGLA03G0024800, ORGLA08G0192600, ORGLA03G0412100, ORGLA10G0118400, ORGLA03G0000800, EPlOGLG00000001627, ORGLA10G0146400, EPlOGLG00000026818, ORGLA01G0287500, ORGLA05G0207300, ORGLA03G0200800, ORGLA12G0164200, ORGLA07G0181900, ORGLA07G0266100, ORGLA08G0033100, ORGLA05G0052100, EPlOGLG00000029876, ORGLA01G0060900,
ORGLA01G0317400, ORGLA03G0062100, ORGLA03G0130800, EPlOGLG00000034839, ORGLA05G0153400, EPlOGLG00000027220, EPlOGLG00000019868, EPlOGLG00000025256, ORGLA02G0312700, ORGLA11G0017000, ORGLA03G0405600, EPlOGLG00000007459, ORGLA05G0218300, ORGLA02G0086500, ORGLA11G0004900, ORGLA03G0305900, ORGLA08G0178800, ORGLA05G0185900, ORGLA07G0201200, ORGLA02G0337600, ORGLA01G0295800, ORGLA12G0018500, ORGLA04G0103800, ORGLA06G0020000, ORGLA09G0003200,
ORGLA06G0040700, ORGLA03G0021900, ORGLA07G0245800, ORGLA12G0044200, ORGLA12G0133800, ORGLA07G0176000, ORGLA12G0023800, ORGLA12G0199700, ORGLA04G0255100, ORGLA03G0120200, EPlOGLG00000016208, EPlOGLG00000009242, EPlOGLG00000001931, ORGLA06G0041600, ORGLA07G0131200, ORGLA08G0060600, ORGLA05G0222500, ORGLA01G0065800, ORGLA02G0020100, ORGLA03G0086000, ORGLA02G0174100, ORGLA03G0176300, ORGLA01G0206300, ORGLA11G0128700, ORGLA09G0076400,
ORGLA04G0197200, ORGLA02G0246400, ORGLA08G0184800, ORGLA07G0167500, ORGLA07G0004100, ORGLA03G0327600, ORGLA01G0210600, ORGLA01G0164000, ORGLA10G0137900, ORGLA06G0093800, ORGLA05G0210000, ORGLA12G0147700, ORGLA01G0348500, ORGLA03G0312600, ORGLA10G0109800, ORGLA03G0303000, ORGLA11G0031900, ORGLA04G0090000, ORGLA06G0219800, ORGLA04G0265200, ORGLA05G0196700, ORGLA03G0364700, ORGLA03G0060300, ORGLA01G0259300, EPlOGLG00000006082,
ORGLA06G0057800, ORGLA01G0182600, ORGLA05G0044400, EPlOGLG00000031345, ORGLA06G0091600, ORGLA02G0112200, ORGLA05G0134500, ORGLA01G0178200, ORGLA04G0149200, ORGLA01G0092100, ORGLA03G0072000, ORGLA01G0029800, ORGLA03G0068800, ORGLA04G0266700, ORGLA06G0200600, ORGLA03G0334400, ORGLA01G0349900, ORGLA04G0077700, ORGLA02G0247200, ORGLA07G0149200, ORGLA11G0022800, ORGLA02G0226400, ORGLA02G0076300, ORGLA11G0073400, ORGLA05G0035900,
ORGLA06G0170100, ORGLA08G0183100, ORGLA09G0142100, ORGLA08G0030800, EPlOGLG00000024950, EPlOGLG00000018710, EPlOGLG00000017613, ORGLA07G0155300, EPlOGLG00000009841, EPlOGLG00000036708, ORGLA02G0011700, ORGLA07G0183300, ORGLA03G0407700, ORGLA03G0005900, ORGLA07G0249400, EPlOGLG00000019365, ORGLA03G0265900, ORGLA03G0041400, EPlOGLG00000019900, ORGLA01G0127300, ORGLA06G0092400, ORGLA06G0032700, ORGLA01G0234700, ORGLA09G0120300, ORGLA08G0185000,
ORGLA07G0203400, ORGLA02G0246000, ORGLA01G0338600, ORGLA06G0160700, ORGLA03G0319400, ORGLA01G0045800, ORGLA09G0100900, ORGLA02G0211200, ORGLA03G0298500, ORGLA07G0004300, ORGLA01G0041500, ORGLA12G0065600, ORGLA02G0263100, ORGLA03G0082800, ORGLA12G0027700, ORGLA11G0166400, EPlOGLG00000030419, ORGLA06G0140900, ORGLA03G0163900, ORGLA02G0062600, ORGLA02G0315800, ORGLA03G0123700, EPlOGLG00000008005, ORGLA12G0141000, ORGLA11G0121400,
ORGLA04G0072300, EPlOGLG00000012031, EPlOGLG00000035612, ORGLA01G0097100, ORGLA02G0108600, ORGLA07G0205800, ORGLA06G0223800, ORGLA07G0109800, EPlOGLG00000029550, ORGLA09G0063300, ORGLA05G0021600, ORGLA01G0265500, ORGLA03G0373600, ORGLA08G0066200, ORGLA02G0086900, EPlOGLG00000035250, ORGLA07G0251700, ORGLA05G0226200, ORGLA04G0041300, ORGLA03G0038600, ORGLA11G0044300, ORGLA09G0087100, ORGLA02G0334900, ORGLA02G0120900, ORGLA02G0212800,
ORGLA07G0214400, ORGLA03G0308800, ORGLA03G0342900, ORGLA10G0040900, ORGLA06G0060400, ORGLA03G0138800, ORGLA05G0001300, EPlOGLG00000032173, EPlOGLG00000012481, ORGLA03G0129300, ORGLA10G0001700, ORGLA06G0065400, ORGLA04G0176400, ORGLA09G0058400, EPlOGLG00000019385, ORGLA02G0065600, ORGLA05G0226300, ORGLA12G0088700, EPlOGLG00000020260, ORGLA04G0205700, ORGLA02G0110700, ORGLA05G0048200, ORGLA04G0155100, EPlOGLG00000004460, EPlOGLG00000031430,
ORGLA01G0356500, ORGLA07G0156400, ORGLA03G0353900, ORGLA03G0111200, ORGLA07G0216900, ORGLA02G0311000, EPlOGLG00000029895, ORGLA08G0140700, ORGLA05G0105200, ORGLA03G0109700, ORGLA01G0080800, ORGLA05G0154500, ORGLA03G0087900, EPlOGLG00000038156, ORGLA07G0079200, ORGLA03G0022000, EPlOGLG00000006001, ORGLA02G0104200, ORGLA07G0027200, ORGLA02G0110300, ORGLA09G0164100, ORGLA03G0328700, ORGLA06G0147400, ORGLA03G0047800, ORGLA05G0239100,
ORGLA01G0045700, ORGLA01G0330700, ORGLA07G0029800, EPlOGLG00000023681, EPlOGLG00000025604, ORGLA04G0207100, EPlOGLG00000018922, ORGLA12G0158900, ORGLA06G0174100, ORGLA12G0130700, EPlOGLG00000018443, ORGLA04G0120800, ORGLA04G0165500, EPlOGLG00000020065, ORGLA10G0021800, ORGLA04G0203600, ORGLA09G0091500, EPlOGLG00000037911, ORGLA03G0086600, ORGLA02G0347900, ORGLA08G0090600, ORGLA03G0102700, ORGLA04G0138800, ORGLA04G0234200, ORGLA02G0274100,
ORGLA07G0033200, ORGLA04G0177700, ORGLA06G0047000, ORGLA03G0133000, ORGLA01G0179700, ORGLA03G0110100, ORGLA03G0258400, ORGLA03G0035300, ORGLA01G0255900, ORGLA11G0052200, ORGLA03G0309200, ORGLA03G0348900, EPlOGLG00000040153, ORGLA07G0143900, ORGLA08G0088000, ORGLA08G0083800, ORGLA01G0054400, ORGLA12G0054300, ORGLA11G0026300, ORGLA07G0211700, ORGLA02G0251500, ORGLA02G0317700, ORGLA01G0043900, ORGLA04G0163700, EPlOGLG00000032814,
EPlOGLG00000010284, ORGLA12G0004300, EPlOGLG00000001897, ORGLA01G0188600, ORGLA01G0109900, ORGLA02G0099200, EPlOGLG00000001591, ORGLA03G0021600, ORGLA04G0160600, ORGLA06G0172000, ORGLA03G0157000, EPlOGLG00000007186, ORGLA09G0141600, ORGLA03G0114500, EPlOGLG00000018796, ORGLA12G0126300, EPlOGLG00000031484, ORGLA01G0181800, ORGLA01G0180900, ORGLA08G0154700, ORGLA06G0180100, EPlOGLG00000030584, MENG, ORGLA08G0157400, ORGLA02G0334100,
EPlOGLG00000019651, ORGLA05G0179900, ORGLA01G0312800, ORGLA02G0045300, ORGLA08G0181600, ORGLA02G0032600, ORGLA06G0204000, ORGLA07G0160200, ORGLA11G0184900, ORGLA01G0226800, ORGLA03G0374700, ORGLA11G0136300, ORGLA07G0059500, ORGLA07G0042600, ORGLA02G0241900, EPlOGLG00000020791, ORGLA10G0100500, ORGLA07G0091400, EPlOGLG00000004421, ORGLA11G0039400, ORGLA05G0184400, ORGLA04G0150000, ORGLA05G0118300, ORGLA02G0294900, EPlOGLG00000038542,
ORGLA12G0036800, ORGLA08G0060200, ORGLA06G0197100, ORGLA03G0380900, ORGLA01G0272600, ORGLA12G0165300, ORGLA03G0362900, ORGLA01G0296900, ORGLA10G0148000, ORGLA10G0118100, ORGLA10G0021400, ORGLA12G0039600, EPlOGLG00000001803, ORGLA03G0095200, EPlOGLG00000019907, EPlOGLG00000024866, ORGLA01G0188100, ORGLA03G0325100, ORGLA11G0042400, ORGLA01G0182900, ORGLA01G0361000, ORGLA08G0223600, EPlOGLG00000035521, ORGLA01G0369000, EPlOGLG00000001899,
ORGLA03G0103900, ORGLA06G0055600, ORGLA05G0224100, EPlOGLG00000004225, ORGLA06G0010500, ORGLA06G0168300, EPlOGLG00000013609, ORGLA07G0208900, EPlOGLG00000001795, ORGLA05G0185600, ORGLA07G0268800, ORGLA05G0064300, EPlOGLG00000013635, ORGLA04G0086500, ORGLA04G0249900, ORGLA04G0212500, EPlOGLG00000017177, ORGLA04G0122300, EPlOGLG00000041082, ORGLA07G0074800, EPlOGLG00000002153, ORGLA03G0186500, ORGLA08G0057000, ORGLA02G0162600, ORGLA04G0199600,
ORGLA07G0203800, ORGLA11G0219400, ORGLA12G0046600, ORGLA03G0293400, EPlOGLG00000024019, ORGLA01G0378500, EPlOGLG00000021378, ORGLA11G0151500, ORGLA01G0351100, ORGLA07G0105400, EPlOGLG00000026367, ORGLA01G0279200, ORGLA01G0030100, ORGLA02G0301400, ORGLA03G0256700, EPlOGLG00000019846, ORGLA09G0138400, EPlOGLG00000011944, ORGLA03G0307100, ORGLA08G0143700, ORGLA06G0083200, ORGLA11G0058900, EPlOGLG00000004358, ORGLA05G0061500, ORGLA02G0138600,
ORGLA03G0113100, EPlOGLG00000016726, ORGLA06G0292200, ORGLA04G0106000, ORGLA05G0162000, ORGLA07G0168600, ORGLA03G0210700, ORGLA06G0116800, ORGLA09G0164200, ORGLA12G0135800, EPlOGLG00000002850, ORGLA04G0210800, ORGLA08G0161800, ORGLA05G0035400, ORGLA11G0152300, ORGLA05G0214500, ORGLA05G0156200, ORGLA03G0044800, ORGLA10G0139700, ORGLA05G0123700, ORGLA01G0342200, ORGLA03G0386800, EPlOGLG00000037113, ORGLA03G0079000, ORGLA10G0141000,
ORGLA01G0047700, ORGLA05G0004700, EPlOGLG00000029800, ORGLA03G0321000, ORGLA06G0104000, ORGLA06G0127400, ORGLA06G0047600, ORGLA06G0288000, ORGLA02G0161700, ORGLA06G0043700, EPlOGLG00000018030, ORGLA01G0111800, ORGLA02G0253900, ORGLA08G0064900, ORGLA05G0165400, ORGLA03G0056400, ORGLA09G0003700, ORGLA11G0062700, ORGLA01G0197700, ORGLA04G0077800, ORGLA06G0177800, ORGLA04G0215900, ORGLA01G0307200, ORGLA01G0148000, ORGLA06G0223700,
ORGLA09G0172500, ORGLA04G0039900, ORGLA06G0024500, ORGLA03G0142900, ORGLA01G0249100, ORGLA06G0207500, ORGLA03G0009600, EPlOGLG00000019879, EPlOGLG00000021326, ORGLA01G0230800, ORGLA02G0271800, EPlOGLG00000013050, ORGLA01G0085100, ORGLA04G0206000, ORGLA01G0067300, ORGLA01G0345800, ORGLA03G0073200, ORGLA05G0174900, ORGLA06G0122400, ORGLA11G0209600, ORGLA07G0111400, ORGLA12G0057100, ORGLA09G0122400, ORGLA10G0139500, ORGLA02G0119400,
ORGLA01G0398800, ORGLA01G0357600, ORGLA04G0059900, ORGLA03G0363800, ORGLA04G0138400, ORGLA02G0194300, ORGLA07G0258100, ORGLA03G0098500, ORGLA04G0123800, ORGLA01G0142300, ORGLA02G0238700, ORGLA03G0349400, ORGLA04G0032900, ORGLA03G0084700, ORGLA08G0219300, ORGLA05G0108000, ORGLA03G0357200, ORGLA04G0254500, EPlOGLG00000029913, ORGLA02G0133300, ORGLA07G0201600, ORGLA09G0108300, ORGLA06G0174500, ORGLA07G0210700, ORGLA11G0009700,
ORGLA11G0180300, ORGLA05G0206500, ORGLA04G0199900, ORGLA07G0076100, ORGLA05G0006600, ORGLA02G0196100, ORGLA04G0028000, ORGLA01G0269400, ORGLA03G0359800, ORGLA03G0372700, EPlOGLG00000003730, ORGLA03G0064100, EPlOGLG00000031987, ORGLA05G0073500, ORGLA07G0209500, ORGLA05G0036300, ORGLA12G0199900, ORGLA01G0084700, ORGLA08G0138400, ORGLA08G0184400, ORGLA03G0345300, ORGLA01G0314500, ORGLA01G0160700, EPlOGLG00000020053, ORGLA05G0043200,
EPlOGLG00000006727, EPlOGLG00000035826, ORGLA09G0091200, EPlOGLG00000021683, ORGLA06G0192600, ORGLA07G0175500, ORGLA12G0170800, ORGLA07G0257500, ORGLA03G0134500, ORGLA04G0100800, ORGLA01G0254900, ORGLA10G0137300, ORGLA05G0174700, ORGLA03G0155200, ORGLA06G0095300, ORGLA02G0271400, ORGLA01G0168300, ORGLA08G0091500, ORGLA01G0098200, ORGLA08G0130900, ORGLA09G0008700, ORGLA08G0122300, ORGLA04G0114100, EPlOGLG00000025491, EPlOGLG00000018312,
ORGLA11G0178000, ORGLA10G0124600, ORGLA03G0275400, ORGLA03G0000900, ORGLA01G0328000, EPlOGLG00000006324, ORGLA11G0008800, ORGLA06G0293800, ORGLA01G0119500, ORGLA03G0389400, ORGLA02G0312500, ORGLA01G0389300, ORGLA01G0101000, ORGLA12G0028200, ORGLA02G0169600, ORGLA03G0125300, ORGLA04G0153500, ORGLA01G0249600, ORGLA07G0015000, ORGLA03G0175000, ORGLA11G0121700, ORGLA01G0140000, ORGLA03G0091200, ORGLA04G0228100, ORGLA06G0226500,
ORGLA12G0032800, ORGLA06G0018000, ORGLA01G0270500, ORGLA12G0170700, EPlOGLG00000036793, EPlOGLG00000034707, ORGLA08G0215200, ORGLA09G0029700, ORGLA07G0213800, ORGLA02G0251000, ORGLA11G0080900, ORGLA07G0132500, ORGLA05G0168300, ORGLA01G0031900, ORGLA04G0178300, ORGLA04G0254600, ORGLA01G0147500, ORGLA10G0064800, ORGLA06G0102800, ORGLA05G0127700, ORGLA10G0107100, ORGLA05G0183000, ORGLA10G0038300, ORGLA05G0098700, ORGLA11G0143000,
ORGLA11G0176900, ORGLA03G0179000, ORGLA01G0310000, ORGLA05G0064600, ORGLA11G0172900, ORGLA05G0010400, ORGLA07G0214500, ORGLA03G0409100, ORGLA04G0076500, EPlOGLG00000005643, ORGLA09G0184300, ORGLA04G0147900, ORGLA06G0095600, EPlOGLG00000012997, ORGLA03G0034000, EPlOGLG00000003093, ORGLA01G0312000, ORGLA12G0165800, EPlOGLG00000002590, ORGLA08G0163900, ORGLA08G0137300, ORGLA11G0181700, ORGLA08G0001100, ORGLA03G0191100, ORGLA06G0134900,
ORGLA07G0166800, ORGLA11G0048000, ORGLA02G0176000, ORGLA10G0136300, ORGLA01G0377500, ORGLA11G0040500, EPlOGLG00000033680, ORGLA10G0046400, EPlOGLG00000020044, ORGLA04G0038400, ORGLA07G0189600, EPlOGLG00000014856, EPlOGLG00000025452, ORGLA05G0243900, ORGLA12G0047100, ORGLA06G0051100, ORGLA01G0185100, EPlOGLG00000007525, ORGLA08G0232100, ORGLA07G0152700, ORGLA05G0212700, ORGLA01G0387800, ORGLA12G0178300, ORGLA11G0028200, EPlOGLG00000040941,
ORGLA01G0087400, ORGLA08G0232300, ORGLA09G0132000, ORGLA09G0041700, ORGLA01G0194900, ORGLA07G0151700, ORGLA03G0137900, ORGLA08G0021500, ORGLA01G0108000, ORGLA01G0385200, ORGLA01G0361700, ORGLA07G0266400, ORGLA06G0231000, ORGLA01G0328900, ORGLA04G0226000, EPlOGLG00000028090, ORGLA01G0229000, ORGLA06G0046000, ORGLA06G0216800, ORGLA01G0228200, ORGLA02G0180700, ORGLA01G0023700, ORGLA09G0107000, ORGLA04G0042500, ORGLA04G0099000,
ORGLA06G0201500, ORGLA03G0181100, ORGLA08G0150900, EPlOGLG00000031412, ORGLA06G0161400, EPlOGLG00000014847, ORGLA07G0115500, ORGLA03G0391100, ORGLA12G0144000, ORGLA02G0289900, ORGLA03G0332100, ORGLA12G0113000, ORGLA02G0312300, ORGLA01G0174200, ORGLA04G0260500, ORGLA03G0361400, ORGLA04G0176200, ORGLA09G0097400, ORGLA08G0184200, ORGLA05G0226900, ORGLA02G0231800, ORGLA12G0050500, ORGLA10G0044900, ORGLA03G0268600, ORGLA01G0331000,
ORGLA01G0291900, ORGLA06G0166400, ORGLA07G0245900, EPlOGLG00000031572, ORGLA03G0072700, ORGLA03G0264500, ORGLA10G0130200, ORGLA01G0353900, ORGLA12G0116800, ORGLA09G0106200, ORGLA08G0030000, EPlOGLG00000017580, EPlOGLG00000020199, ORGLA08G0010800, ORGLA02G0276000, ORGLA11G0041600, ORGLA06G0082900, ORGLA03G0049300, EPlOGLG00000025379, EPlOGLG00000024012, EPlOGLG00000008457, EPlOGLG00000032161, ORGLA10G0021100, ORGLA02G0272300, ORGLA01G0357100,
ORGLA04G0072400, EPlOGLG00000030452, EPlOGLG00000038834, ORGLA02G0015500, ORGLA01G0365900, ORGLA01G0007100, ORGLA02G0274000, ORGLA03G0153300, ORGLA02G0129400, EPlOGLG00000037203, ORGLA06G0112500, ORGLA05G0009200, ORGLA07G0031700, EPlOGLG00000022977, ORGLA10G0054100, EPlOGLG00000019711, ORGLA07G0050800, ORGLA08G0159900, ORGLA08G0104700, ORGLA08G0045900, EPlOGLG00000020019, ORGLA08G0133400, ORGLA02G0151800, ORGLA10G0045100, ORGLA06G0177700,
ORGLA03G0010900, ORGLA03G0097000, ORGLA08G0201900, ORGLA05G0089100, ORGLA05G0057800, EPlOGLG00000018936, ORGLA05G0229700, ORGLA02G0094300, ORGLA12G0053300, ORGLA03G0129500, ORGLA06G0037300, ORGLA01G0222900, ORGLA11G0107900, ORGLA07G0206400, ORGLA01G0233900, ORGLA09G0144100, EPlOGLG00000016188, ORGLA03G0260300, ORGLA03G0070800, ORGLA06G0119300, ORGLA08G0127600, ORGLA02G0161100, ORGLA03G0370800, ORGLA02G0206000, EPlOGLG00000004256,
ORGLA01G0120500, ORGLA02G0231900, ORGLA01G0083800, EPlOGLG00000025891, ORGLA01G0221000, ORGLA01G0396700, ORGLA07G0044500, ORGLA06G0098800, ORGLA03G0062700, ORGLA01G0353400, ORGLA04G0046500, ORGLA01G0182500, ORGLA12G0202000, ORGLA07G0037000, ORGLA06G0019000, ORGLA03G0110200, ORGLA12G0173500, ORGLA09G0115200, ORGLA04G0208200, ORGLA02G0063700, ORGLA04G0262300, ORGLA09G0129900, ORGLA02G0188100, ORGLA12G0125600, ORGLA05G0031000,
ORGLA12G0079300, ORGLA10G0047500, ORGLA02G0278400, EPlOGLG00000028856, ORGLA04G0084700, ORGLA10G0035000, ORGLA07G0157700, ORGLA11G0132700, ORGLA06G0058700, EPlOGLG00000006928, EPlOGLG00000018475, ORGLA04G0132500, ORGLA01G0309100, ORGLA11G0006300, ORGLA04G0140300, ORGLA01G0075200, EPlOGLG00000015878, ORGLA11G0018000, ORGLA06G0247800, ORGLA01G0360300, EPlOGLG00000040383, ORGLA05G0223300, ORGLA03G0150800, ORGLA06G0017300, ORGLA02G0288800,
ORGLA04G0155400, ORGLA05G0199100, ORGLA02G0360600, ORGLA02G0332600, ORGLA07G0123000, ORGLA01G0153700, ORGLA07G0110200, ORGLA10G0072100, ORGLA12G0115400, ORGLA02G0329600, ORGLA11G0158400, ORGLA04G0254200, ORGLA06G0189500, ORGLA05G0203300, ORGLA12G0000200, EPlOGLG00000040842, ORGLA01G0395000, ORGLA03G0250700, ORGLA04G0235200, ORGLA08G0076200, ORGLA04G0265100, EPlOGLG00000040724, EPlOGLG00000026739, EPlOGLG00000015479, ORGLA07G0074100,
ORGLA07G0066400, ORGLA06G0200300, ORGLA06G0282300, ORGLA12G0120500, ORGLA10G0089200, ORGLA06G0048200, ORGLA05G0146100, EPlOGLG00000009293, ORGLA08G0025000, ORGLA08G0208900, ORGLA12G0201600, ORGLA09G0169600, ORGLA03G0069700, ORGLA02G0191800, EPlOGLG00000021707, ORGLA02G0289200, ORGLA01G0074000, ORGLA02G0020800, ORGLA01G0244900, ORGLA02G0016300, ORGLA11G0134800, ORGLA06G0076300, ORGLA03G0177800, ORGLA02G0360300, ORGLA01G0309900,
ORGLA12G0201200, ORGLA01G0362100, ORGLA02G0014200, ORGLA09G0133800, ORGLA06G0209300, ORGLA02G0324100, ORGLA08G0116200, ORGLA06G0008200, ORGLA04G0215800, ORGLA06G0197500, ORGLA02G0331000, ORGLA03G0018400, ORGLA04G0164000, ORGLA02G0205800, ORGLA12G0082400, EPlOGLG00000018838, ORGLA08G0044600, ORGLA04G0115100, ORGLA12G0116300, ORGLA07G0200800, ORGLA07G0266600, ORGLA12G0141900, EPlOGLG00000007946, ORGLA08G0170600, EPlOGLG00000041013,
ORGLA03G0080200, ORGLA05G0139700, ORGLA03G0172600, ORGLA01G0124400, ORGLA08G0070500, ORGLA06G0229500, ORGLA03G0014700, ORGLA12G0113600, ORGLA04G0166400, ORGLA04G0240200, ORGLA06G0132800, ORGLA03G0046500, ORGLA12G0109100, ORGLA06G0195300, ORGLA02G0027400, ORGLA02G0117400, ORGLA09G0042800, ORGLA04G0269000, ORGLA12G0037500, ORGLA05G0047900, ORGLA01G0018400, ORGLA08G0221200, ORGLA01G0236900, ORGLA06G0016200, ORGLA08G0087600,
ORGLA05G0131300, ORGLA02G0211400, ORGLA01G0233800, ORGLA07G0101200, ORGLA11G0034000, ORGLA01G0361200, ORGLA02G0264000, ORGLA03G0406100, ORGLA03G0163200, EPlOGLG00000011920, EPlOGLG00000035980, EPlOGLG00000002244, ORGLA02G0102800, EPlOGLG00000015168, EPlOGLG00000025041, ORGLA01G0227400, ORGLA08G0159000, ORGLA03G0301200, EPlOGLG00000031424, ORGLA01G0376800, ORGLA01G0168500, ORGLA08G0134900, ORGLA02G0274600, ORGLA07G0218500, ORGLA05G0121000,
ORGLA10G0131100, EPlOGLG00000029427, ORGLA01G0217000, EPlOGLG00000004856, ORGLA03G0048000, EPlOGLG00000002278, ORGLA01G0234900, ORGLA01G0095900, ORGLA03G0355800, ORGLA02G0065800, ORGLA07G0001300, EPlOGLG00000015978, ORGLA12G0018400, ORGLA08G0184000, ORGLA12G0061800, ORGLA05G0202400, ORGLA03G0067900, EPlOGLG00000030651, ORGLA01G0242300, ORGLA03G0105300, ORGLA10G0083900, ORGLA04G0217200, ORGLA03G0072500, ORGLA04G0116700, ORGLA08G0183700,
ORGLA02G0300000, ORGLA06G0073200, ORGLA12G0173800, ORGLA01G0221400, ORGLA03G0104200, ORGLA06G0236100, ORGLA08G0127500, ORGLA10G0023900, ORGLA03G0223700, ORGLA03G0122600, ORGLA10G0147000, ORGLA02G0180300, EPlOGLG00000035629, EPlOGLG00000022773, ORGLA07G0266900, EPlOGLG00000026340, ORGLA01G0293500, ORGLA03G0350900, ORGLA02G0268200, ORGLA07G0157800, ORGLA06G0073700, ORGLA09G0140600, ORGLA07G0141100, ORGLA12G0049900, ORGLA10G0099300,
ORGLA07G0008400, EPlOGLG00000020271, EPlOGLG00000002214, EPlOGLG00000004082, ORGLA03G0259100, ORGLA02G0051800, ORGLA11G0150600, EPlOGLG00000025481, ORGLA01G0253200, ORGLA07G0213400, ORGLA01G0141500, ORGLA09G0119600, ORGLA07G0175600, ORGLA03G0159000, EPlOGLG00000027045, ORGLA01G0156500, ORGLA03G0147800, ORGLA06G0142900, ORGLA06G0074400, ORGLA10G0102800, ORGLA04G0177400, ORGLA04G0159300, ORGLA04G0246900, EPlOGLG00000002430, ORGLA07G0147400,
ORGLA02G0054500, ORGLA12G0165200, ORGLA08G0170400, EPlOGLG00000016140, ORGLA06G0000100, ORGLA01G0105600, ORGLA01G0183000, ORGLA05G0234500, ORGLA07G0113600, ORGLA06G0176700, ORGLA12G0041300, ORGLA05G0064500, ORGLA02G0172000, ORGLA08G0224700, ORGLA06G0002400, EPlOGLG00000016157, ORGLA07G0129300, ORGLA10G0079400, ORGLA03G0096300, ORGLA07G0181200, ORGLA08G0153700, ORGLA10G0009100, ORGLA07G0007300, ORGLA01G0316300, ORGLA02G0077500,
ORGLA02G0009600, ORGLA01G0182100, ORGLA01G0334000, ORGLA04G0100100, ORGLA12G0115100, EPlOGLG00000012441, ORGLA11G0146300, ORGLA03G0048500, ORGLA09G0163000, ORGLA02G0076800, ORGLA05G0189300, EPlOGLG00000019131, ORGLA03G0050800, EPlOGLG00000024208, ORGLA02G0262500, EPlOGLG00000037541, ORGLA05G0142900, ORGLA04G0188200, ORGLA01G0054300, ORGLA01G0117300, EPlOGLG00000025632, ORGLA01G0051800, ORGLA12G0144700, ORGLA08G0061200, EPlOGLG00000031773,
ORGLA04G0219800, ORGLA06G0092600, ORGLA12G0203600, ORGLA09G0161500, ORGLA10G0168700, ORGLA02G0237800, ORGLA08G0175800, ORGLA01G0034600, ORGLA05G0091400, ORGLA01G0253600, ORGLA07G0033000, ORGLA02G0212300, ORGLA03G0110500, ORGLA07G0040200, ORGLA03G0263500, ORGLA05G0069800, ORGLA03G0142300, EPlOGLG00000013217, ORGLA05G0011800, ORGLA02G0256300, ORGLA10G0141600, ORGLA05G0209600, ORGLA05G0004600, ORGLA02G0298200, ORGLA04G0234100,
ORGLA04G0101000, EPlOGLG00000017481, ORGLA05G0023900, ORGLA01G0003800, ORGLA09G0033300, ORGLA03G0317400, ORGLA02G0006800, EPlOGLG00000004463, ORGLA03G0321700, ORGLA07G0141000, ORGLA10G0138900, ORGLA02G0266600, ORGLA08G0005900, EPlOGLG00000010279, ORGLA11G0212100, EPlOGLG00000015686, ORGLA07G0096200, EPlOGLG00000018923, EPlOGLG00000002443, ORGLA04G0247500, ORGLA08G0114500, ORGLA01G0262500, ORGLA01G0162600, EPlOGLG00000012424, ORGLA12G0044500,
ORGLA06G0068800, ORGLA08G0218400, ORGLA05G0215800, ORGLA05G0159100, ORGLA11G0122000, ORGLA02G0012700, ORGLA05G0039100, ORGLA06G0077200, ORGLA12G0134400, ORGLA08G0040900, ORGLA04G0102000, ORGLA01G0120200, ORGLA02G0101400, ORGLA01G0299200, ORGLA06G0288200, ORGLA06G0265800, ORGLA09G0118200, ORGLA01G0203000, ORGLA07G0258300, ORGLA01G0289600, ORGLA05G0137000, ORGLA06G0023800, ORGLA12G0028500, ORGLA04G0167100, ORGLA01G0209500,
ORGLA02G0191700, ORGLA08G0003800, ORGLA05G0014000, ORGLA04G0128500, ORGLA04G0268900, EPlOGLG00000021899, ORGLA04G0267600, ORGLA12G0120300, ORGLA08G0154100, ORGLA03G0340600, ORGLA06G0050300, ORGLA11G0028400, ORGLA03G0130600, ORGLA06G0057600, ORGLA09G0117000, EPlOGLG00000002308, ORGLA08G0046800, ORGLA04G0281500, ORGLA03G0347700, ORGLA01G0033000, ORGLA04G0096300, ORGLA01G0369300, EPlOGLG00000033156, ORGLA03G0390500, EPlOGLG00000017742,
ORGLA06G0257400, ORGLA03G0405900, ORGLA02G0283500, EPlOGLG00000008176, ORGLA01G0019100, ORGLA07G0176400, ORGLA07G0260600, ORGLA01G0022700, ORGLA01G0248800, ORGLA04G0007300, EPlOGLG00000034996, ORGLA03G0277800, ORGLA02G0238800, ORGLA08G0027300, ORGLA07G0186000, EPlOGLG00000031386, ORGLA01G0330100, EPlOGLG00000035691, ORGLA08G0045000, ORGLA03G0017800, ORGLA06G0062200, ORGLA03G0169400, ORGLA01G0107600, ORGLA03G0365200, ORGLA03G0328300,
ORGLA12G0161100, ORGLA09G0028300, EPlOGLG00000025373, ORGLA03G0200600, ORGLA09G0112100, ORGLA01G0186500, ORGLA03G0162200, ORGLA06G0192200, ORGLA09G0099400, ORGLA02G0291600, ORGLA01G0349500, ORGLA08G0126800, ORGLA01G0295300, ORGLA01G0296400, ORGLA02G0202300, ORGLA03G0371300, EPlOGLG00000000827, ORGLA12G0059400, EPlOGLG00000036872, ORGLA02G0075500, ORGLA06G0011400, ORGLA03G0048100, ORGLA04G0054000, ORGLA06G0192000, ORGLA02G0032300,
ORGLA06G0060500, EPlOGLG00000030857, ORGLA08G0037200, ORGLA03G0296800, ORGLA03G0258300, EPlOGLG00000023897, EPlOGLG00000031408, EPlOGLG00000030440, ORGLA05G0050100, EPlOGLG00000015557, ORGLA03G0281800, ORGLA09G0016900, ORGLA04G0134800, EPlOGLG00000003756, ORGLA01G0345100, ORGLA08G0085000, ORGLA06G0034100, ORGLA07G0033300, EPlOGLG00000031551, ORGLA12G0101200, ORGLA01G0338300, ORGLA02G0226600, ORGLA11G0035000, ORGLA07G0007600, ORGLA11G0035100,
ORGLA08G0081500, ORGLA12G0028800, ORGLA06G0044300, EPlOGLG00000020278, EPlOGLG00000024571, ORGLA02G0254200, ORGLA01G0058800, ORGLA02G0304900, EPlOGLG00000001806, ORGLA03G0167400, ORGLA02G0141000, ORGLA12G0115700, ORGLA01G0350700, ORGLA05G0035500, ORGLA07G0054800, ORGLA05G0074200, ORGLA01G0106100, ORGLA10G0103200, EPlOGLG00000011619, ORGLA07G0117100, ORGLA07G0115700, ORGLA06G0016700, ORGLA04G0151500, EPlOGLG00000015404, ORGLA01G0043600,
ORGLA03G0388900, ORGLA04G0147600, EPlOGLG00000018865, ORGLA01G0402800, ORGLA02G0022500, ORGLA01G0012600, ORGLA02G0148900, ORGLA01G0286400, ORGLA05G0036400, ORGLA01G0074500, ORGLA06G0065300, ORGLA07G0064200, ORGLA09G0170900, ORGLA03G0294300, ORGLA06G0080600, ORGLA01G0085000, ORGLA11G0034700, ORGLA02G0000700, ORGLA09G0138300, ORGLA02G0061100, ORGLA05G0178700, ORGLA03G0256300, ORGLA01G0240900, ORGLA10G0052400, EPlOGLG00000009479,
ORGLA10G0114500, ORGLA03G0053300, EPlOGLG00000006885, ORGLA01G0267100, ORGLA09G0153800, ORGLA03G0329100, ORGLA03G0357300, ORGLA08G0116500, ORGLA05G0141800, ORGLA06G0191900, ORGLA06G0220500, EPlOGLG00000036107, ORGLA02G0248800, EPlOGLG00000021764, ORGLA02G0075700, ORGLA03G0226600, EPlOGLG00000030291, ORGLA05G0074600, ORGLA07G0015700, EPlOGLG00000027732, ORGLA01G0170200, ORGLA10G0112000, ORGLA03G0069800, EPlOGLG00000002555, ORGLA03G0024700,
ORGLA12G0011800, ORGLA02G0184700, ORGLA11G0050900, ORGLA06G0195100, ORGLA11G0177500, ORGLA05G0156500, ORGLA10G0138300, ORGLA08G0190800, ORGLA04G0179400, ORGLA09G0071400, ORGLA01G0360200, ORGLA12G0148500, EPlOGLG00000012831, EPlOGLG00000028013, ORGLA03G0104900, ORGLA02G0022700, ORGLA08G0211200, ORGLA07G0092700, ORGLA02G0281600, ORGLA01G0275400, EPlOGLG00000017168, ORGLA04G0108800, ORGLA03G0199800, EPlOGLG00000016938, ORGLA02G0313900,
EPlOGLG00000023793, ORGLA03G0061700, EPlOGLG00000030019, ORGLA01G0071300, ORGLA09G0020200, ORGLA01G0249000, ORGLA01G0386800, ORGLA03G0320000, ORGLA04G0092300, ORGLA02G0277400, ORGLA10G0067900, ORGLA01G0337500, ORGLA10G0112600, ORGLA03G0122900, ORGLA01G0378700, ORGLA12G0001800, ORGLA03G0154100, EPlOGLG00000016142, ORGLA12G0123400, ORGLA06G0038900, ORGLA11G0164500, ORGLA04G0246600, ORGLA04G0207900, ORGLA01G0000700, ORGLA03G0382200,
ORGLA09G0136900, ORGLA01G0079400, EPlOGLG00000025640, EPlOGLG00000013741, ORGLA03G0371800, ORGLA02G0063000, EPlOGLG00000031583, ORGLA03G0417100, ORGLA06G0079600, ORGLA01G0282700, ORGLA04G0268300, EPlOGLG00000019426, ORGLA05G0008200, ORGLA01G0001900, ORGLA07G0135900, ORGLA07G0193700, ORGLA01G0033600, ORGLA04G0107800, ORGLA04G0242200, ORGLA02G0243300, ORGLA12G0123100, ORGLA12G0001900, ORGLA02G0180100, ORGLA01G0252500, ORGLA01G0135500,
ORGLA04G0137700, ORGLA03G0136800, ORGLA02G0228800, ORGLA02G0309900, ORGLA03G0151100, ORGLA08G0150300, ORGLA07G0251100, ORGLA10G0147800, ORGLA09G0021300, ORGLA05G0200900, ORGLA03G0147200, ORGLA12G0008200, ORGLA02G0074500, EPlOGLG00000007463, ORGLA07G0201500, ORGLA02G0254400, ORGLA02G0202400, ORGLA03G0014300, ORGLA09G0111700, ORGLA01G0288000, ORGLA11G0005800, ORGLA02G0012400, ORGLA06G0145900, ORGLA02G0267400, ORGLA01G0024000
